Listeria monocytogenes 6179
===========================

Carbohydrate-active enzymes of this genome, by CAZy family (locus or protein name [GenBank protein]).
Taxonomy ID: 1288295
Lineage: cellular organisms; Bacteria; Bacillati; Bacillota; Bacilli; Caryophanales; Listeriaceae; Listeria; Listeria monocytogenes
Glycoside Hydrolases (GH) in 53 proteins; GlycosylTransferases (GT) in 20 proteins; Carbohydrate Esterases (CE) in 3 proteins; Auxiliary Activitys (AA) in 1 proteins; Carbohydrate-Binding Modules (CBM) in 10 proteins

GH1 (11): LM6179_1051 (BglH) [CDM19314.1]; LM6179_0618 (BglH) [CDM18881.1]; LM6179_0606 (LacG) [CDM18869.1]; LM6179_0576 (BglC) [CDM18839.1]; LM6179_0566 (BglH) [CDM18829.1]; LM6179_1233 (BglH) [CDM19496.1]; LM6179_0193 (BglH) [CDM18461.1]; LM6179_0674 (GmuD) [CDM18937.1]; LM6179_0297 (BglH) [CDM18565.1]; LM6179_0183 (BglC) [CDM18451.1]; LM6179_0879 (GmuD) [CDM19142.1]
GH3 (2): LM6179_2488 (BglX) [CDM20743.1]; LM6179_0202 [CDM18470.1]
GH4 (2): LM6179_0826 (LicH) [CDM19089.1]; LM6179_0841 (LicH) [CDM19104.1]
GH13 (7): LM6179_0149 (YcjM) [CDM18417.1]; LM6179_0561 (GtfA) [CDM18824.1]; LM6179_1174 [CDM19437.1]; LM6179_0260 (YcjM) [CDM18528.1]; LM6179_0560 (MalL) [CDM18823.1]; LM6179_0474 (TreA) [CDM18742.1]; LM6179_1991 (TreA) [CDM20249.1]
GH18 (1): LM6179_2652 [CDM20900.1]
GH18+CBM5 (1): LM6179_0399 [CDM18667.1]
GH23 (1): LM6179_1028 [CDM19291.1]
GH31 (3): LM6179_0473 [CDM18741.1]; LM6179_0472 [CDM18740.1]; LM6179_1827 (fragment) [CDM20090.1]
GH31+CBM35 (1): LM6179_1828 (fragment) [CDM20091.1]
GH31+CBM35+CBM35+CBM61 (1): LM6179_1830 [CDM20093.1]
GH38 (5): LM6179_0730 [CDM18993.1]; LM6179_0148 [CDM18416.1]; LM6179_2784 (MngB) [CDM21032.1]; LM6179_0704 [CDM18967.1]; LM6179_2785 [CDM21033.1]
GH65 (2): LM6179_0253 (YcjT) [CDM18521.1]; LM6179_2896 (MdxK) [CDM21144.1]
GH73 (5): LM6179_1523 [CDM19786.1]; LM6179_1522 (LytG) [CDM19785.1]; LM6179_2982 [CDM21230.1]; LM6179_1396 [CDM19659.1]; LM6179_p0009 [CDM18216.1]
GH73+CBM50+CBM50+CBM50+CBM50 (1): LM6179_0106 [CDM18374.1]
GH76 (1): LM6179_1081 [CDM19344.1]
GH94 (1): LM6179_2487 [CDM20742.1]
GH125 (2): LM6179_1077 [CDM19340.1]; LM6179_2783 [CDM21031.1]
GH126 (1): LM6179_2682 [CDM20930.1]
GH130 (1): LM6179_1176 [CDM19439.1]
GH140 (1): LM6179_1354 [CDM19617.1]
GH170 (1): LM6179_2477 [CDM20732.1]
GHnc (1): LM6179_1597 [CDM19860.1]
GT2 (8): LM6179_0834 (YdaM) [CDM19097.1]; LM6179_1248 (YkcC) [CDM19511.1]; LM6179_1400 [CDM19663.1]; LM6179_0999 [CDM19262.1]; LM6179_1652 (YfdH) [CDM19915.1]; LM6179_1411 [CDM19674.1]; LM6179_1410 [CDM19673.1]; LM6179_0794 [CDM19057.1]
GT4 (2): LM6179_1647 [CDM19910.1]; LM6179_1648 [CDM19911.1]
GT26 (1): LM6179_1682 (TarA) [CDM19945.1]
GT28 (1): LM6179_2807 (MurG) [CDM21055.1]
GT51 (2): LM6179_2661 (PonA) [CDM20909.1]; LM6179_3009 (PbpF) [CDM21257.1]
GT108 (1): LM6179_1175 [CDM19438.1]
GT119 (5): LM6179_1391 (FtsW) [CDM19654.1]; LM6179_0102 (FtsW) [CDM18370.1]; LM6179_1848 [CDM20111.1]; LM6179_0101 [CDM18369.1]; LM6179_1847 (RodA) [CDM20110.1]
CE4 (1): LM6179_0716 [CDM18979.1]
CE9 (2): LM6179_2883 [CDM21131.1]; LM6179_1271 (NagA) [CDM19534.1]
AA10+CBM5+CBM5 (1): LM6179_1737 [CDM20000.1]
CBM34+GH13 (1): LM6179_2901 (MdxD) [CDM21149.1]
CBM50 (1): LM6179_1194 [CDM19457.1]
CBM50+CBM50 (2): LM6179_1681 (YocH) [CDM19944.1]; LM6179_0887 (IaP) [CDM19150.1]